A KEGG organism pathway
Organism: Tympanuchus pallidicinctus (lesser prairie-chicken) (Eukaryotes > Animals > Birds > Galliformes)
Projected from a reference pathway through KEGG orthologs, so not all of it need apply to this organism.

## Reaction sequence 1
1. UDP-glucose <=> UDP-glucuronate. UDP-glucose + H2O + 2 NAD+ <=> UDP-glucuronate + 2 NADH + 2 H+ (R00286, EC 1.1.1.22). Catalysed by UDPglucose 6-dehydrogenase: UGDH (128079978).
2. UDP-glucuronate <=> beta-D-Glucuronoside. UDP-glucuronate + ROH <=> UDP + beta-D-Glucuronoside (R01383, EC 2.4.1.17). Catalysed by glucuronosyltransferase: 128076891, 128076892, 128076895, 128076896, 128080615.
3. beta-D-Glucuronoside => D-Glucuronate. H2O + beta-D-Glucuronoside <=> D-Glucuronate + Alcohol (R01478, EC 3.2.1.31). Catalysed by beta-glucuronidase: GUSB (128083567); klotho: KL (128074830).
4. D-Glucuronate <=> L-Gulonate. L-Gulonate + NADP+ <=> D-Glucuronate + NADPH + H+ (R01481, EC 1.1.1.2). Catalysed by alcohol dehydrogenase (NADP+): AKR1A1 (128072813).
5. L-Gulonate <=> 3-Dehydro-L-gulonate. L-Gulonate + NAD+ <=> 3-Dehydro-L-gulonate + NADH + H+ (R02640, EC 1.1.1.45). Catalysed by L-gulonate 3-dehydrogenase: CRYL1 (128074873).
6. 3-Dehydro-L-gulonate <=> L-Xylulose. 3-Dehydro-L-gulonate <=> L-Xylulose + CO2 (R01905, EC 4.1.1.34). Catalysed by dehydro-L-gulonate decarboxylase: BKGD (128074395).
7. L-Xylulose <=> Xylitol. Xylitol + NADP+ <=> L-Xylulose + NADPH + H+ (R01904, EC 1.1.1.10). Catalysed by L-xylulose reductase: DCXR (128083203).
8. Xylitol <=> D-Xylulose. Xylitol + NAD+ <=> D-Xylulose + NADH + H+ (R01896, EC 1.1.1.14). Catalysed by L-iditol 2-dehydrogenase: SORD (128075556).
9. D-Xylulose <=> D-Xylulose 5-phosphate. ATP + D-Xylulose <=> ADP + D-Xylulose 5-phosphate (R01639, EC 2.7.1.17). Catalysed by xylulokinase: XYLB (128085556).

## Further reactions
- D-Glucose 1-phosphate => UDP-glucose. UTP + D-Glucose 1-phosphate <=> Diphosphate + UDP-glucose (R00289, EC 2.7.7.9). Catalysed by UTP--glucose-1-phosphate uridylyltransferase: UGP2 (128088536).
- Xylitol <=> D-Xylose. Xylitol + NADP+ <=> D-Xylose + NADPH + H+ (R01431, EC 1.1.1.21). Catalysed by aldehyde reductase: 128073175, 128073366, 128073368, 128073369.
- D-Ribulose 5-phosphate <=> D-Xylulose 5-phosphate (R01529, EC 5.1.3.1). Catalysed by ribulose-phosphate 3-epimerase: RPE (128076860).
- D-Ribulose <=> D-Ribulose 5-phosphate. ATP + D-Ribulose <=> ADP + D-Ribulose 5-phosphate (R01526, EC 2.7.1.47). Catalysed by D-ribulokinase: FGGY (128072439).
- L-Arabitol <=> L-Arabinose. L-Arabitol + NAD+ <=> L-Arabinose + NADH + H+ (R01758, EC 1.1.1.21). Catalysed by aldehyde reductase: 128073175, 128073366, 128073368, 128073369.
- L-Arabitol <=> L-Arabinose. L-Arabitol + NADP+ <=> L-Arabinose + NADPH + H+ (R01759, EC 1.1.1.21). Catalysed by aldehyde reductase: 128073175, 128073366, 128073368, 128073369.
- D-Ribitol 5-phosphate <=> CDP-ribitol. CTP + D-Ribitol 5-phosphate <=> Diphosphate + CDP-ribitol (R02921, EC 2.7.7.40). Catalysed by D-ribitol-5-phosphate cytidylyltransferase: CRPPA (128086188).

Name of this pathway: Pentose and glucuronate interconversions - Tympanuchus pallidicinctus (lesser prairie-chicken)
KEGG pathway tpai00040
Class: Metabolism > Carbohydrate metabolism

## Modules complete in this genome
- Ascorbate biosynthesis, animals, glucose-1P => ascorbate (M00129)
- Glucuronate pathway (uronate pathway) (M00014)
